Methane metabolism - Helicobacter felistomachi
KEGG pathway hfi00680
Organism: Helicobacter felistomachi (Prokaryotes > Bacteria > Campylobacterota > Helicobacter)
The steps and any description are KEGG's general ones. This genome's genes are matched to them by orthology.
Only part of this genome's gene assignments is listed here.
Class: Metabolism > Energy metabolism

Serine biosynthesis, glycerate-3P => serine (module M00020, partly present):
1) 3-Phospho-D-glycerate => 3-Phosphonooxypyruvate. 3-Phospho-D-glycerate + NAD+ <=> 3-Phosphonooxypyruvate + NADH + H+ (R01513, EC 1.1.1.95). Catalysed by D-3-phosphoglycerate dehydrogenase / 2-oxoglutarate reductase: serA (NHP21005_05370).
2) 3-Phosphonooxypyruvate => O-Phospho-L-serine. Reaction R04173.
3) O-Phospho-L-serine => L-Serine. O-Phospho-L-serine + H2O <=> L-Serine + Orthophosphate (R00582, EC 3.1.3.3). Catalysed by phosphoserine phosphatase: serB (NHP21005_07000).

Formaldehyde assimilation, xylulose monophosphate pathway (module M00344, partly present):
1) Formaldehyde => Glycerone. Reaction R01440.
2) Glycerone => Glycerone phosphate. Reaction R01011.
3) Glycerone phosphate <=> D-Fructose 1,6-bisphosphate. D-Fructose 1,6-bisphosphate <=> Glycerone phosphate + D-Glyceraldehyde 3-phosphate (R01068, EC 4.1.2.13). Catalysed by fructose-bisphosphate aldolase, class II: fba (NHP21005_13140).
4) D-Fructose 1,6-bisphosphate => D-Fructose 6-phosphate. D-Fructose 1,6-bisphosphate + H2O <=> D-Fructose 6-phosphate + Orthophosphate (R00762, EC 3.1.3.11). Catalysed by fructose-1,6-bisphosphatase I: fbp (NHP21005_13750).

Further reactions:
* Glycine => L-Serine. 5,10-Methylenetetrahydrofolate + Glycine + H2O <=> Tetrahydrofolate + L-Serine (R00945, EC 2.1.2.1). Catalysed by glycine hydroxymethyltransferase: glyA (NHP21005_00080).
* 2-Phospho-D-glycerate <=> Phosphoenolpyruvate. 2-Phospho-D-glycerate <=> Phosphoenolpyruvate + H2O (R00658, EC 4.2.1.11). Catalysed by enolase 1/2/3: eno (NHP21005_01720).
* Acetyl phosphate <=> Acetyl-CoA. Acetyl-CoA + Orthophosphate <=> CoA + Acetyl phosphate (R00230, EC 2.3.1.8). Catalysed by phosphate acetyltransferase: pta (NHP21005_01740).
* L-Serine => 5,10-Methylenetetrahydromethanopterin. L-Serine + 5,6,7,8-Tetrahydromethanopterin <=> 5,10-Methylenetetrahydromethanopterin + Glycine + H2O (R09099, EC 2.1.2.1). Catalysed by glycine hydroxymethyltransferase: glyA.
* 2-Phospho-D-glycerate <=> 3-Phospho-D-glycerate (R01518, EC 5.4.2.12). Catalysed by 2,3-bisphosphoglycerate-independent phosphoglycerate mutase: pgm (NHP21005_13680).
* Formate => CO2. Formate + NAD+ <=> H+ + CO2 + NADH (R00519, EC 1.17.1.9). Catalysed by formate dehydrogenase iron-sulfur subunit: fdh3B (NHP21005_14520).
* Acetyl-CoA => Pyruvate. 2 Reduced ferredoxin + Acetyl-CoA + CO2 + 2 H+ <=> 2 Oxidized ferredoxin + Pyruvate + CoA (R01196, EC 1.2.7.1). Catalysed by pyruvate ferredoxin oxidoreductase delta subunit: porD (NHP21005_08990).
